# C5-Branched dibasic acid metabolism - Promethearchaeum syntrophicum
KEGG pathway psyt00660
Organism: Promethearchaeum syntrophicum (Prokaryotes > Archaea > Promethearchaeota > Promethearchaeum)
The steps and any description are KEGG's general ones. This genome's genes are matched to them by orthology.
Class: Metabolism > Carbohydrate metabolism

Isoleucine biosynthesis, pyruvate => 2-oxobutanoate (module M00535, partly present):
1. Pyruvate => (R)-2-Methylmalate. Reaction R07399. No gene is listed for this step.
2. (R)-2-Methylmalate <=> 2-Methylmaleate. (R)-2-Methylmalate <=> 2-Methylmaleate + H2O (R03896, EC 4.2.1.35). Catalysed by 3-isopropylmalate/(R)-2-methylmalate dehydratase large subunit: leuC (DSAG12_03668); 3-isopropylmalate/(R)-2-methylmalate dehydratase small subunit: leuD (DSAG12_03667).
3. 2-Methylmaleate <=> D-erythro-3-Methylmalate. 2-Methylmaleate + H2O <=> D-erythro-3-Methylmalate (R03898, EC 4.2.1.35). Catalysed by 3-isopropylmalate/(R)-2-methylmalate dehydratase large subunit: leuC; 3-isopropylmalate/(R)-2-methylmalate dehydratase small subunit: leuD.
4. D-erythro-3-Methylmalate <=> 2-Oxobutanoate. 2-Oxobutanoate + CO2 + NADH + H+ <=> D-erythro-3-Methylmalate + NAD+ (R00994, EC 1.1.1.85). Catalysed by 3-isopropylmalate dehydrogenase: leuB (DSAG12_01157).

Further reactions:
Pyruvate => (S)-2-Acetolactate. (S)-2-Acetolactate + CO2 <=> 2 Pyruvate (R00226, EC 2.2.1.6). Catalysed by acetolactate synthase I/II/III large subunit: DSAG12_01087, DSAG12_02017.
